AMP biosynthesis via salvage pathway in Steinernema carpocapsae

Class: Purine metabolism. Proteins placed by automatic annotation (unreviewed entries).

Sub-pathway: AMP from adenine
Step 1 of 1: adenine phosphoribosyltransferase (EC 2.4.2.7). Genes: L596_008056 (A0A4U5PBE2)
  AMP + diphosphate = 5-phospho-alpha-D-ribose 1-diphosphate + adenine [RHEA:16609]

Sub-pathway: AMP from adenosine
Step 1 of 1: adenosine kinase (EC 2.7.1.20). Genes: L596_004540 (A0A4U8UW45)
  adenosine + ATP = AMP + ADP + H(+) [RHEA:20824]
